Histidine metabolism in Tardiphaga robiniae Vaf 07
Subsystem of EMBL GEMs Tardiphaga robiniae Vaf 07, a genome-scale metabolic model of Tardiphaga robiniae Vaf 07. It holds 16 reactions and 18 genes.
The model file names no subsystems; reactions are grouped by the subsystem or pathway that their identifiers have in BiGG, VMH, KEGG or MetaCyc, so a group may be only a fragment of its pathway.

reaction | equation | compartment | EC | gene rule | PMID
PRPPS: Phosphoribosylpyrophosphate synthetase | ATP + Alpha-D-Ribose 5-phosphate <=> AMP + H+ + 5-Phospho-alpha-D-ribose 1-diphosphate | cytosol | 2.7.6.1 | WP_068731369.1 | -
ATPPRT: ATP phosphoribosyltransferase | ATP + 5-Phospho-alpha-D-ribose 1-diphosphate => Diphosphate + 1-(5-Phosphoribosyl)-ATP | cytosol | 2.4.2.17 | WP_068733618.1 | -
PRATPP: Phosphoribosyl-ATP pyrophosphatase | H2O + 1-(5-Phosphoribosyl)-ATP => H+ + Diphosphate + 1-(5-Phosphoribosyl)-AMP | cytosol | 3.6.1.31 | WP_068730243.1 or WP_068731944.1 | -
PRAMPC: Phosphoribosyl-AMP cyclohydrolase | H2O + 1-(5-Phosphoribosyl)-AMP => 1-(5-Phosphoribosyl)-5-[(5-phosphoribosylamino)methylideneamino]imidazole-4-carboxamide | cytosol | 3.5.4.19 | WP_068730243.1 or WP_068731944.1 | -
PRMICI: 1-(5-phosphoribosyl)-5-[(5-phosphoribosylamino)methylideneamino)imidazole-4-carboxamide isomerase | 1-(5-Phosphoribosyl)-5-[(5-phosphoribosylamino)methylideneamino]imidazole-4-carboxamide <=> 5-[(5-phospho-1-deoxyribulos-1-ylamino)methylideneamino]-1-(5-phosphoribosyl)imidazole-4-carboxamide | cytosol | 5.3.1.16 | WP_068730475.1 | -
IG3PS: Imidazole-glycerol-3-phosphate synthase | L-Glutamine + 5-[(5-phospho-1-deoxyribulos-1-ylamino)methylideneamino]-1-(5-phosphoribosyl)imidazole-4-carboxamide => 5-Amino-1-(5-Phospho-D-ribosyl)imidazole-4-carboxamide + D-erythro-1-(Imidazol-4-yl)glycerol 3-phosphate + L-Glutamate + H+ | cytosol | 4.1.3.- | WP_068730241.1 and WP_068730242.1 | -
IGPDH: Imidazoleglycerol-phosphate dehydratase | D-erythro-1-(Imidazol-4-yl)glycerol 3-phosphate => H2O + 3-(Imidazol-4-yl)-2-oxopropyl phosphate | cytosol | 4.2.1.19 | WP_068730239.1 | -
HSTPT: Histidinol-phosphate transaminase | L-Glutamate + 3-(Imidazol-4-yl)-2-oxopropyl phosphate => 2-Oxoglutarate + L-Histidinol phosphate | cytosol | 2.6.1.9 | WP_068730371.1 | -
HISTP: Histidinol-phosphatase | H2O + L-Histidinol phosphate => L-Histidinol + Phosphate | cytosol | 3.1.3.15 | WP_068730239.1 or WP_068735150.1 | -
HISTD: Histidinol dehydrogenase | H2O + L-Histidinol + 2 Nicotinamide adenine dinucleotide => 3 H+ + L-Histidine + 2 Nicotinamide adenine dinucleotide - reduced | cytosol | 1.1.1.23 | WP_068734770.1 | -
HISDr: Histidase r | L-Histidine => Ammonium + Urocanate | cytosol | 4.3.1.3 | WP_068729910.1 or WP_068735679.1 | -
URCN: Urocanase | H2O + Urocanate => 4-Imidazolone-5-propanoate | cytosol | 4.2.1.49 | WP_068732685.1 or WP_068734695.1 | -
IZPN: Imidazolonepropionase | H2O + 4-Imidazolone-5-propanoate => H+ + N-Formimidoyl-L-glutamate | cytosol | 3.5.2.7 | WP_068732725.1 | -
FGLU: Formimidoylglutamase | H+ + H2O + N-Formimidoyl-L-glutamate => L-Glutamate + Formamide | cytosol | 3.5.3.8 | - | -
FORGLUIH | 2 H+ + H2O + N-Formimidoyl-L-glutamate => Ammonia + N-Formyl-L-glutamate | cytosol | 3.5.3.13 | WP_068732727.1 | -
NFORGLUAH: N-Formyl-L-glutamate amidohydrolase | H2O + N-Formyl-L-glutamate => Formate + L-Glutamate + 2 H+ | cytosol | 3.5.1.68 | WP_068728928.1 | -